# RNA processing > pre-RNA splicing > spliceosome-associated non-snRNP MOS4-associated complex (MAC) > recruitment to spliceosome > arginine methyltransferase (PRMT5/CAU1)

Organism: Lotus japonicus
Source: MapMan bin assignment (MapMan store resource 543)

Genes assigned to this bin (1):
- lotjagi1g1v0392200

Identifier: 16.1.3.3.1
Parent bin: RNA processing > pre-RNA splicing > spliceosome-associated non-snRNP MOS4-associated complex (MAC) > recruitment to spliceosome
